EMBL GEMs Acidaminococcus timonensis Marseille P2764: Threonine and Lysine Metabolism
Organism: Acidaminococcus timonensis Marseille P2764
13 reactions and 14 genes.
The model file names no subsystems; reactions are grouped by the subsystem or pathway that their identifiers have in BiGG, VMH, KEGG or MetaCyc, so a group may be only a fragment of its pathway.

- L-Aspartate + ATP <=> 4-Phospho-L-aspartate + ADP in the cytosol. Aspartate kinase (EC 2.7.2.4), encoded by dapG.
- L-Aspartate 4-semialdehyde + Nicotinamide adenine dinucleotide phosphate + Phosphate <=> 4-Phospho-L-aspartate + H+ + Nicotinamide adenine dinucleotide phosphate - reduced in the cytosol. Aspartate-semialdehyde dehydrogenase (EC 1.2.1.11), encoded by BQ5462_RS07885.
- L-Homoserine + Nicotinamide adenine dinucleotide phosphate <=> L-Aspartate 4-semialdehyde + H+ + Nicotinamide adenine dinucleotide phosphate - reduced in the cytosol. Homoserine dehydrogenase (NADPH) (EC 1.1.1.3), encoded by BQ5462_RS08400.
- L-Aspartate 4-semialdehyde + Pyruvate => 2,3-Dihydrodipicolinate + H+ + 2 H2O in the cytosol. Dihydrodipicolinate synthase, encoded by BQ5462_RS01645 or dapA.
- 2,3-Dihydrodipicolinate + H+ + Nicotinamide adenine dinucleotide phosphate - reduced => Nicotinamide adenine dinucleotide phosphate + 2,3,4,5-Tetrahydrodipicolinate in the cytosol. Dihydrodipicolinate reductase (NADPH) (EC 1.3.1.26), encoded by dapB.
- H2O + Succinyl-CoA + 2,3,4,5-Tetrahydrodipicolinate => Coenzyme A + N-Succinyl-2-L-amino-6-oxoheptanedioate in the cytosol. Tetrahydrodipicolinate succinylase (EC 2.3.1.117), no gene assigned.
- 2-Oxoglutarate + N-Succinyl-LL-2,6-diaminoheptanedioate <=> L-Glutamate + N-Succinyl-2-L-amino-6-oxoheptanedioate in the cytosol. Succinyldiaminopimelate transaminase (EC 2.6.1.17), no gene assigned.
- ATP + L-Homoserine => ADP + H+ + O-Phospho-L-homoserine in the cytosol. Homoserine kinase (EC 2.7.1.39), encoded by WP_071143363.1.
- H2O + O-Phospho-L-homoserine => Phosphate + L-Threonine in the cytosol. Threonine synthase (EC 4.2.3.1), encoded by thrC.
- H2O + N-Succinyl-LL-2,6-diaminoheptanedioate => LL-2,6-Diaminoheptanedioate + Succinate in the cytosol. Succinyl-diaminopimelate desuccinylase (EC 3.5.1.18), encoded by BQ5462_RS03230 or pepV or BQ5462_RS05840.
- LL-2,6-Diaminoheptanedioate <=> Meso-2,6-Diaminoheptanedioate in the cytosol. Diaminopimelate epimerase (EC 5.1.1.7), encoded by dapF.
- Meso-2,6-Diaminoheptanedioate + H+ => CO2 + L-Lysine in the cytosol. Diaminopimelate decarboxylase (EC 4.1.1.20), encoded by BQ5462_RS10485.
- H+ + L-Lysine => 1,5-Diaminopentane + CO2 in the cytosol. Lysine decarboxylase (EC 4.1.1.18), encoded by BQ5462_RS00955.